EMBL GEMs Anaerococcus provencensis 9402080: Transport, Outer Membrane
Organism: Anaerococcus provencensis 9402080
6 reactions and 1 gene.
The model file names no subsystems; reactions are grouped by the subsystem or pathway that their identifiers have in BiGG, VMH, KEGG or MetaCyc, so a group may be only a fragment of its pathway.

- 1,4-alpha-D-glucan [extracellular space] -> 1,4-alpha-D-glucan [periplasm]. 1,4-alpha-D-glucan transport via diffusion (extracellular to periplasm) irreversible (EC 2.4.1.161), no gene assigned.
- 3-Oxoadipate [extracellular space] <-> 3-Oxoadipate [periplasm]. 3OXOADPt LPAREN ex RPAREN, no gene assigned.
- Fe-enterobactin [extracellular space] + H+ [periplasm] -> H+ [cytosol] + Fe-enterobactin [periplasm]. Fe-enterobactin transport via ton system (extracellular), no gene assigned.
- 4-Hydroxyphenylacetate [extracellular space] <-> 4-Hydroxyphenylacetate [periplasm]. 4-hydroxyphenylacetate transport via diffusion (extracellular to periplasm), encoded by WP_084593752.1.
- H+ [periplasm] + Salmochelin-S4-Fe-III [extracellular space] -> H+ [cytosol] + Salmochelin-S4-Fe-III [periplasm]. Salmochelin S4 Fe III transport via ton system extracellular, no gene assigned.
- Tetradecenoate (n-C14:1) [extracellular space] -> Tetradecenoate (n-C14:1) [periplasm]. Tetradecenoate transport via facilitated irreversible diffusion (extracellular to periplasm), no gene assigned.